Organism: Lonicera japonica
Source: MapMan bin assignment (PLAZA 5.0)

Large subunit (1):
Lj4A607T48

Small subunit (1):
Lj4A856T33

MapMan bin: Amino acid metabolism > biosynthesis > glutamate family > glutamate-derived amino acids > arginine > carbamoyl phosphate synthetase heterodimer
Identifier: 4.1.1.1.2.1
Parent bin: Amino acid metabolism > biosynthesis > glutamate family > glutamate-derived amino acids > arginine
Child terms with annotated genes: Amino acid metabolism > biosynthesis > glutamate family > glutamate-derived amino acids > arginine > carbamoyl phosphate synthetase heterodimer > large subunit (1); Amino acid metabolism > biosynthesis > glutamate family > glutamate-derived amino acids > arginine > carbamoyl phosphate synthetase heterodimer > small subunit (1)
